# Drug metabolism - cytochrome P450 - Chlamydotis macqueenii (Macqueen's bustard)
KEGG pathway cmac00982
Organism: Chlamydotis macqueenii (Macqueen's bustard) (Eukaryotes > Animals > Birds > other Neoaves)
The steps and any description are KEGG's general ones. This genome's genes are matched to them by orthology.
Class: Metabolism > Xenobiotics biodegradation and metabolism

[Reactions]
* Morphine (BAN) => Morphine-3-glucuronide. Morphine + UDP-glucuronate <=> Morphine-3-glucuronide + UDP (R08262, EC 2.4.1.17). Catalysed by glucuronosyltransferase: UGT1A1 (104478524), 104480048, 104480831, 104480832.
* Morphine (BAN) => Morphine-6-glucuronide. Morphine + UDP-glucuronate <=> Morphine-6-glucuronide + UDP (R08263, EC 2.4.1.17). Catalysed by glucuronosyltransferase: UGT1A1, 104480048, 104480831, 104480832.
* Codeine (USP) => Codeine-6-glucuronide. UDP-glucuronate + Codeine <=> UDP + Codeine-6-glucuronide (R08261, EC 2.4.1.17). Catalysed by glucuronosyltransferase: UGT1A1, 104480048, 104480831, 104480832.
* Tamoxifen (INN) => Tamoxifen N-oxide. Tamoxifen + Oxygen + NADPH + H+ <=> Tamoxifen N-oxide + NADP+ + H2O (R08266, EC 1.14.13.8). Catalysed by dimethylaniline monooxygenase (N-oxide forming) / hypotaurine monooxygenase: FMO1 (104483136), FMO4 (104483137), FMO3 (104479687).
* Aldophosphamide => 4-Glutathionyl cyclophosphamide. Aldophosphamide + Glutathione <=> 4-Glutathionyl cyclophosphamide + H2O (R08280, EC 2.5.1.18). Catalysed by glutathione S-transferase: 104474831, MGST3 (104473925), 104474196, GSTO1 (104479553), MGST2 (104475881), 104472947, MGST1 (104481330), 104474202, 104486797, 104473721, 104473670; glutathione S-transferase kappa 1: GSTK1 (104474005).
* Aldophosphamide => Alcophosphamide. Aldophosphamide + NADH + H+ <=> Alcophosphamide + NAD+ (R08281, EC 1.1.1.1). Catalysed by S-(hydroxymethyl)glutathione dehydrogenase / alcohol dehydrogenase: ADH5 (104476138); alcohol dehydrogenase 1/7: 104474041, 104482386.
* 2-Phenyl-1,3-propanediol monocarbamate => 3-Carbamoyl-2-phenylpropionaldehyde. 2-Phenyl-1,3-propanediol monocarbamate + NAD+ <=> 3-Carbamoyl-2-phenylpropionaldehyde + NADH + H+ (R08306, EC 1.1.1.1). Catalysed by S-(hydroxymethyl)glutathione dehydrogenase / alcohol dehydrogenase: ADH5; alcohol dehydrogenase 1/7: 104474041, 104482386.
* 4-Hydroxy-5-phenyltetrahydro-1,3-oxazin-2-one => 5-Phenyl-1,3-oxazinane-2,4-dione. 4-Hydroxy-5-phenyltetrahydro-1,3-oxazin-2-one + NAD+ <=> 5-Phenyl-1,3-oxazinane-2,4-dione + NADH + H+ (R08310, EC 1.1.1.1). Catalysed by S-(hydroxymethyl)glutathione dehydrogenase / alcohol dehydrogenase: ADH5; alcohol dehydrogenase 1/7: 104474041, 104482386.
* Didemethylcitalopram => Citalopram aldehyde. Didemethylcitalopram + H2O + Oxygen <=> Citalopram aldehyde + Ammonia + Hydrogen peroxide (R08348, EC 1.4.3.4). Catalysed by monoamine oxidase: MAOB (104473704), 104483270.
* Citalopram aldehyde => Citalopram propionic acid. Citalopram aldehyde + H2O + Oxygen <=> Citalopram propionic acid + Hydrogen peroxide (R08349, EC 1.2.3.1). Catalysed by aldehyde oxidase: 104483252, 104483254.
* Demethylcitalopram => Citalopram aldehyde. Demethylcitalopram + Oxygen + H2O <=> Citalopram aldehyde + Methylamine + Hydrogen peroxide (R08347, EC 1.4.3.4). Catalysed by monoamine oxidase: MAOB, 104483270.
* Citalopram (USP/INN) => Citalopram aldehyde. Citalopram + Oxygen + H2O <=> Citalopram aldehyde + Dimethylamine + Hydrogen peroxide (R08346, EC 1.4.3.4). Catalysed by monoamine oxidase: MAOB, 104483270.
